MapMan bin: Protein biosynthesis > ribosome biogenesis > large ribosomal subunit (LSU) > LSU processome
Species: Amborella trichopoda
Database: MapMan bin assignment (PLAZA 5.0)
Identifier: 17.1.2.2
Parent bin: Protein biosynthesis > ribosome biogenesis > large ribosomal subunit (LSU)
Child terms with annotated genes: Protein biosynthesis > ribosome biogenesis > large ribosomal subunit (LSU) > LSU processome > pre-60S ribosomal subunit nuclear assembly (24); Protein biosynthesis > ribosome biogenesis > large ribosomal subunit (LSU) > LSU processome > pre-60S ribosomal subunit nuclear export (12); Protein biosynthesis > ribosome biogenesis > large ribosomal subunit (LSU) > LSU processome > 60S ribosomal subunit cytoplasmic maturation (9)

Protein biosynthesis > ribosome biogenesis > large ribosomal subunit (LSU) > LSU processome > pre-60S ribosomal subunit nuclear assembly (24):
ATR0021G051, ATR0068G115, ATR0171G018, ATR0315G112, ATR0315G125, ATR0559G171, ATR0564G120, ATR0564G425, ATR0584G246, ATR0598G150, ATR0598G203, ATR0626G036, ATR0626G324, ATR0626G386, ATR0680G057, ATR0681G288, ATR0681G369, ATR0686G098, ATR0730G095, ATR0763G231, ATR0772G044, ATR0796G034, ATR1127G109, ATR1132G032

Protein biosynthesis > ribosome biogenesis > large ribosomal subunit (LSU) > LSU processome > pre-60S ribosomal subunit nuclear export (12):
- ATR0085G001
- ATR0174G027
- ATR0219G007
- ATR0317G028
- ATR0605G154
- ATR0609G119
- ATR0681G338
- ATR0736G011
- ATR0736G169
- ATR0736G170
- ATR0763G043
- ATR0763G063

Protein biosynthesis > ribosome biogenesis > large ribosomal subunit (LSU) > LSU processome > 60S ribosomal subunit cytoplasmic maturation (9):
ATR0006G002 ATR0580G292 ATR0661G444 ATR0661G541 ATR0693G030 ATR0697G189 ATR0751G119 ATR0772G207 ATR1136G011
